Metabolic network rhea_RICPR of Rickettsia prowazekii (strain Madrid E): one group of reactions.

- UDP-glucose 4-epimerase: UDP-alpha-D-galactose <=> UDP-alpha-D-glucose [generic compartment 1]. Genes: RP333
- alanine racemase: D-alanine <=> L-alanine [generic compartment 1]. Genes: RP095
- diaminopimelate epimerase: meso-2,6-diaminopimelate <=> (2S,6S)-2,6-diaminopimelate [generic compartment 1]. Genes: RP415

Group: Isomerases: racemases and epimerases (EC 5.1)
